# Glycerolipid metabolism - Stutzerimonas stutzeri CCUG 29243
KEGG pathway psc00561
Organism: Stutzerimonas stutzeri CCUG 29243 (Prokaryotes > Bacteria > other Gammaproteobacteria > Stutzerimonas)
The steps and any description are KEGG's general ones. This genome's genes are matched to them by orthology.
Class: Metabolism > Lipid metabolism

Acylglycerol degradation (module M00098, partly present):
Step 1: Triacylglycerol => 1,2-Diacyl-sn-glycerol. Triacylglycerol + H2O <=> 1,2-Diacyl-sn-glycerol + Fatty acid (R02250, EC 3.1.1.3). Catalysed by triacylglycerol lipase: A458_10725.
Step 2: 1,2-Diacyl-sn-glycerol => 1-Acylglycerol. 1,2-Diacyl-sn-glycerol + H2O <=> 1-Acylglycerol + Fatty acid (R02687, EC 3.1.1.3). Catalysed by triacylglycerol lipase: A458_10725.
Step 3: 1-Acylglycerol => Glycerol. Reaction R01351. No gene is listed for this step.

Further reactions:
  sn-Glycerol 3-phosphate => 1-Acyl-sn-glycerol 3-phosphate. sn-Glycerol 3-phosphate + Acyl-CoA <=> 1-Acyl-sn-glycerol 3-phosphate + CoA (R00851, EC 2.3.1.15). Catalysed by glycerol-3-phosphate O-acyltransferase: A458_08820.
  1-Acyl-sn-glycerol 3-phosphate => Phosphatidate. Phosphatidate + CoA <=> 1-Acyl-sn-glycerol 3-phosphate + Acyl-CoA (R02241, EC 2.3.1.51). Catalysed by 1-acyl-sn-glycerol-3-phosphate acyltransferase: A458_00090.
  Glycerol => sn-Glycerol 3-phosphate. ATP + Glycerol <=> ADP + sn-Glycerol 3-phosphate (R00847, EC 2.7.1.30). Catalysed by glycerol kinase: A458_08590.
  Acyl phosphate + sn-Glycerol 3-phosphate => 1-Acyl-sn-glycerol 3-phosphate. Acyl phosphate + sn-Glycerol 3-phosphate <=> 1-Acyl-sn-glycerol 3-phosphate + Orthophosphate (R12241, EC 2.3.1.275). Catalysed by acyl phosphate:glycerol-3-phosphate acyltransferase: A458_18435.
  1,2-Diacyl-sn-glycerol => Phosphatidate. ATP + 1,2-Diacyl-sn-glycerol <=> ADP + Phosphatidate (R02240, EC 2.7.1.107). Catalysed by diacylglycerol kinase (ATP): A458_10155, A458_17200, A458_20000.
  D-Glycerate => 2-Phospho-D-glycerate. D-Glycerate + ATP <=> 2-Phospho-D-glycerate + ADP (R08572, EC 2.7.1.165). Catalysed by glycerate 2-kinase: A458_05080.
  Glycerol <=> D-Glyceraldehyde. Glycerol + NADP+ <=> D-Glyceraldehyde + NADPH + H+ (R01041, EC 1.1.1.2). Catalysed by alcohol dehydrogenase (NADP+): A458_05550.
  Acyl-[acyl-carrier protein] => Acyl phosphate. Acyl-[acyl-carrier protein] + Orthophosphate <=> Acyl phosphate + Acyl-carrier protein (R12240, EC 2.3.1.274). Catalysed by phosphate acyltransferase: A458_13875.
